Organism: Brassica napus. Proteins placed by automatic annotation (unreviewed entries).

Other members. Genes: BnaA03g17980D (GSBRNA2T00124829001, A0A078F7P0), BnaC08g44950D (GSBRNA2T00031728001, A0A078F994), BnaC05g04690D (GSBRNA2T00032048001, A0A078FA25), BnaC04g15340D (GSBRNA2T00090077001, A0A078FMW5), BnaC05g14260D (GSBRNA2T00006527001, A0A078FXU9), BnaA04g22110D (GSBRNA2T00005363001, A0A078FZA0), BnaC03g57470D (GSBRNA2T00024687001, A0A078GCC3), BnaC09g42440D (GSBRNA2T00035214001, A0A078GMH4), BnaA06g12710D (GSBRNA2T00035670001, A0A078GN28), BnaA04g17670D (GSBRNA2T00043423001, A0A078GT73), BnaA02g09490D (GSBRNA2T00041400001, A0A078GUJ6), BnaA01g33020D (GSBRNA2T00057248001, A0A078HD45), BnaA07g04020D (GSBRNA2T00062409001, A0A078HE73), BnaA05g34130D (GSBRNA2T00064169001, A0A078HL21), BnaC06g27250D (GSBRNA2T00067494001, A0A078HNU2), BnaA02g27950D (GSBRNA2T00072292001, A0A078HQX5), BnaA10g08520D (GSBRNA2T00074904001, A0A078HXL7), BnaC04g21950D (GSBRNA2T00074921001, A0A078HXN3), BnaA03g11730D (GSBRNA2T00075851001, A0A078HZQ7), BnaC05g48570D (GSBRNA2T00076298001, A0A078I0Z7), BnaC03g14410D (GSBRNA2T00077316001, A0A078I3V1), BnaC09g31020D (GSBRNA2T00087501001, A0A078I940), BnaA03g48170D (GSBRNA2T00085996001, A0A078IA02), BnaA09g55340D (GSBRNA2T00092648001, A0A078IEG6), BnaA09g38850D (GSBRNA2T00006765001, A0A078IR20), BnaC04g52090D (GSBRNA2T00020209001, A0A078IY15), BnaA06g40930D (GSBRNA2T00014669001, A0A078IZV3), BnaA10g27900D (GSBRNA2T00014783001, A0A078IZZ5), BnaA09g56080D (GSBRNA2T00027524001, A0A078J5S0), BnaCnng34200D (GSBRNA2T00025551001, A0A078J708), BnaC03g74220D (GSBRNA2T00034086001, A0A078J8A3), BnaC02g46110D (GSBRNA2T00034368001, A0A078J8N9), BnaC03g72160D (GSBRNA2T00036264001, A0A078JCM0)

Pathway: pectin biosynthesis (glycan metabolism) in Brassica napus.
